L-lysine degradation via saccharopine pathway in Chryseotalea sanaruensis

Class: Amino-acid degradation. Proteins placed by automatic annotation (unreviewed entries).

Sub-pathway: glutaryl-CoA from L-lysine
Step 6 of 6: dihydrolipoyllysine-residue succinyltransferase (EC 2.3.1.61). Genes: SanaruYs_21890 (A0A401UAL6)
  N(6)-[(R)-dihydrolipoyl]-L-lysyl-[protein] + succinyl-CoA = N(6)-[(R)-S(8)-succinyldihydrolipoyl]-L-lysyl-[protein] + CoA [RHEA:15213]
